Organism: Flavobacterium sangjuense. Proteins placed by automatic annotation (unreviewed entries).

Sub-pathway: L-homocysteine from O-succinyl-L-homoserine
Step 1 of 1. Genes: mgl (GS03_01119, A0A4P7PTS9)
  O-succinyl-L-homoserine + hydrogen sulfide = L-homocysteine + succinate [RHEA:27826]

Sub-pathway: L-homoserine from L-aspartate
Step 1 of 3: aspartate kinase (EC 2.7.2.4). Genes: lysC (GS03_00400, A0A4P7PQ77)
  L-aspartate + ATP = 4-phospho-L-aspartate + ADP [RHEA:23776]
Step 1 of 3: aspartate kinase (EC 2.7.2.4); homoserine dehydrogenase (EC 1.1.1.3). Genes: thrA_2 (GS03_02228, A0A4P7PUT0)
  L-aspartate + ATP = 4-phospho-L-aspartate + ADP [RHEA:23776]
  L-homoserine + NAD(+) = L-aspartate 4-semialdehyde + NADH + H(+) [RHEA:15757]
  L-homoserine + NADP(+) = L-aspartate 4-semialdehyde + NADPH + H(+) [RHEA:15761]
Step 2 of 3: aspartate-semialdehyde dehydrogenase (EC 1.2.1.11). Genes: asd (GS03_00424, A0A4P7PRW4)
  L-aspartate 4-semialdehyde + phosphate + NADP(+) = 4-phospho-L-aspartate + NADPH + H(+) [RHEA:24284]
Step 3 of 3: homoserine dehydrogenase (EC 1.1.1.3). Genes: thrA_1 (GS03_01031, A0A4P7PRS8)
  L-homoserine + NAD(+) = L-aspartate 4-semialdehyde + NADH + H(+) [RHEA:15757]
  L-homoserine + NADP(+) = L-aspartate 4-semialdehyde + NADPH + H(+) [RHEA:15761]

Sub-pathway: L-methionine from L-homocysteine (MetH route)
Step 1 of 1: methionine synthase (EC 2.1.1.13). Genes: metH_2 (GS03_01033, A0A4P7PRM5)
  (6S)-5-methyl-5,6,7,8-tetrahydrofolate + L-homocysteine = (6S)-5,6,7,8-tetrahydrofolate + L-methionine [RHEA:11172]

Pathway: L-methionine biosynthesis via de novo pathway (amino-acid biosynthesis) in Flavobacterium sangjuense.
